Flp/Tad pili in Candidatus Lokiarchaeum ossiferum

Genome GCA_025839675.1 (Asgardarchaeota); 1 of 12 orthologous groups present.

- TadD, Flp/Tad pilus assembly pilotin TadD, contains TPR repeats (COG5010): NEF87_001771 (UYP45486.1, 198 aa)
Not found in this genome: CpaA (COG4960), CpaB (COG3745), CpaC (COG4964), CpaE (COG4963), CpaF (COG4962), Flp (COG3847), RcpB (COG6008), TadB (COG4965), TadC (COG2064), TadE (COG4961), TadF (COG6007)
